Organism: Enterocloster clostridioformis. Proteins placed by automatic annotation (unreviewed entries).

Sub-pathway: (R)-pantoate from 3-methyl-2-oxobutanoate
Step 2 of 2: 2-dehydropantoate 2-reductase (EC 1.1.1.169). Genes: panE_1 (NCTC11224_02455, A0A174HRH2), panE_2 (NCTC11224_03268, A0A174JTD2)
  (R)-pantoate + NADP(+) = 2-dehydropantoate + NADPH + H(+) [RHEA:16233]

Pathway: (R)-pantothenate biosynthesis (cofactor biosynthesis) in Enterocloster clostridioformis.
